Molybdopterin biosynthesis in Falsihalocynthiibacter arcticus

Class: Cofactor biosynthesis. Proteins placed by automatic annotation (unreviewed entries).

Member: molybdopterin synthase (EC 2.8.1.12). Genes: RC74_07965 (A0A126UYS5)
  2 [molybdopterin-synthase sulfur-carrier protein]-C-terminal-Gly-aminoethanethioate + cyclic pyranopterin phosphate + H2O = molybdopterin + 2 [molybdopterin-synthase sulfur-carrier protein]-C-terminal Gly-Gly + 2 H(+) [RHEA:26333]
Member: molybdopterin molybdotransferase (EC 2.10.1.1). Genes: RC74_15350 (A0A126V3L7), RC74_08095 (A0A126V7A0)
  adenylyl-molybdopterin + molybdate = Mo-molybdopterin + AMP + H(+) [RHEA:35047]
Member: GTP 3',8-cyclase (EC 4.1.99.22). Genes: moaA (RC74_19990, A0A126V4H3)
  GTP + AH2 + S-adenosyl-L-methionine = (8S)-3',8-cyclo-7,8-dihydroguanosine 5'-triphosphate + 5'-deoxyadenosine + L-methionine + A + H(+) [RHEA:49576]
Member: cyclic pyranopterin monophosphate synthase (EC 4.6.1.17). Genes: moaC (RC74_15355, A0A126V2T9)
  (8S)-3',8-cyclo-7,8-dihydroguanosine 5'-triphosphate = cyclic pyranopterin phosphate + diphosphate [RHEA:49580]
Other members. Genes: RC74_08025 (A0A126UYT5)
